Pentose phosphate pathway - Zootermopsis nevadensis (dampwood termite)
KEGG pathway zne00030
Organism: Zootermopsis nevadensis (dampwood termite) (Eukaryotes > Animals > Insects > other Insecta)
Projected from a reference pathway through KEGG orthologs, so not all of it need apply to this organism.
Class: Metabolism > Carbohydrate metabolism

Pentose phosphate pathway (Pentose phosphate cycle) (module M00004, complete in this genome):
Step 1: beta-D-Glucose 6-phosphate => D-Glucono-1,5-lactone 6-phosphate. beta-D-Glucose 6-phosphate + NADP+ <=> D-Glucono-1,5-lactone 6-phosphate + NADPH + H+ (R02736, EC 1.1.1.363, 1.1.1.49). Catalysed by glucose-6-phosphate 1-dehydrogenase: Zw (110834954). Alternatively: beta-D-Glucose 6-phosphate + NAD+ <=> D-Glucono-1,5-lactone 6-phosphate + NADH + H+ (R10907, EC 1.1.1.363). Catalysed by glucose-6-phosphate 1-dehydrogenase: Zw.
Step 2: D-Glucono-1,5-lactone 6-phosphate => 6-Phospho-D-gluconate. D-Glucono-1,5-lactone 6-phosphate + H2O <=> 6-Phospho-D-gluconate (R02035, EC 3.1.1.31). Catalysed by 6-phosphogluconolactonase: Pgls (110828959).
Step 3: 6-Phospho-D-gluconate => D-Ribulose 5-phosphate. 6-Phospho-D-gluconate + NADP+ <=> D-Ribulose 5-phosphate + CO2 + NADPH + H+ (R01528, EC 1.1.1.44). Catalysed by 6-phosphogluconate dehydrogenase: Pgd (110830346). Alternatively: 6-Phospho-D-gluconate + NAD+ <=> D-Ribulose 5-phosphate + CO2 + NADH + H+ (R10221, EC 1.1.1.343). Catalysed by 6-phosphogluconate dehydrogenase: Pgd.
Step 4: D-Ribulose 5-phosphate <=> D-Xylulose 5-phosphate (R01529, EC 5.1.3.1). Catalysed by ribulose-phosphate 3-epimerase: Rpe (110828367).
Step 5: From the product of step 3: D-Ribulose 5-phosphate <=> D-Ribose 5-phosphate. D-Ribose 5-phosphate <=> D-Ribulose 5-phosphate (R01056, EC 5.3.1.6). Catalysed by ribose 5-phosphate isomerase A: Rpi (110826939).
Step 6: D-Ribose 5-phosphate + D-Xylulose 5-phosphate <=> Sedoheptulose 7-phosphate + D-Glyceraldehyde 3-phosphate. Sedoheptulose 7-phosphate + D-Glyceraldehyde 3-phosphate <=> D-Ribose 5-phosphate + D-Xylulose 5-phosphate (R01641, EC 2.2.1.1). Catalysed by transketolase: 110831149.
Step 7: Sedoheptulose 7-phosphate + D-Glyceraldehyde 3-phosphate <=> D-Erythrose 4-phosphate + D-Fructose 6-phosphate (R08575, EC 2.2.1.2). Catalysed by transaldolase: Taldo (110839138).
Step 8: D-Erythrose 4-phosphate + D-Xylulose 5-phosphate <=> D-Fructose 6-phosphate + D-Glyceraldehyde 3-phosphate. D-Fructose 6-phosphate + D-Glyceraldehyde 3-phosphate <=> D-Erythrose 4-phosphate + D-Xylulose 5-phosphate (R01067, EC 2.2.1.1). Catalysed by transketolase: 110831149.
Step 9: D-Fructose 6-phosphate <=> alpha-D-Glucose 6-phosphate. alpha-D-Glucose 6-phosphate <=> D-Fructose 6-phosphate (R13199, EC 5.3.1.9). Catalysed by glucose-6-phosphate isomerase: Pgi (110827072).
Step 10: alpha-D-Glucose 6-phosphate <=> beta-D-Glucose 6-phosphate (R02739, EC 5.3.1.9). Catalysed by glucose-6-phosphate isomerase: Pgi.

Further reactions:
  D-Fructose 6-phosphate => D-Fructose 1,6-bisphosphate. ATP + D-Fructose 6-phosphate <=> ADP + D-Fructose 1,6-bisphosphate (R00756, EC 2.7.1.11). Catalysed by 6-phosphofructokinase 1: Pfk (110833963).
  D-Fructose 1,6-bisphosphate <=> D-Glyceraldehyde 3-phosphate. D-Fructose 1,6-bisphosphate <=> Glycerone phosphate + D-Glyceraldehyde 3-phosphate (R01068, EC 4.1.2.13). Catalysed by fructose-bisphosphate aldolase, class I: Ald1 (110838875).
  D-Ribose 5-phosphate <=> 5-Phospho-alpha-D-ribose 1-diphosphate. ATP + D-Ribose 5-phosphate <=> AMP + 5-Phospho-alpha-D-ribose 1-diphosphate (R01049, EC 2.7.6.1). Catalysed by ribose-phosphate pyrophosphokinase: Prps (110838186).
  D-Fructose 1,6-bisphosphate => D-Fructose 6-phosphate. D-Fructose 1,6-bisphosphate + H2O <=> D-Fructose 6-phosphate + Orthophosphate (R00762, EC 3.1.3.11). Catalysed by fructose-1,6-bisphosphatase I: fbp (110830959).
  alpha-D-Glucose 6-phosphate <=> beta-D-Fructose 6-phosphate (R02740, EC 5.3.1.9). Catalysed by glucose-6-phosphate isomerase: Pgi.
  D-Glycerate => 2-Phospho-D-glycerate. D-Glycerate + ATP <=> 2-Phospho-D-glycerate + ADP (R08572, EC 2.7.1.165). Catalysed by glycerate 2-kinase: 110836503.
  D-Glucose => D-Glucono-1,5-lactone. D-Glucose + Quinone <=> D-Glucono-1,5-lactone + Hydroquinone (R00305, EC 1.1.5.9). Catalysed by glucose 1-dehydrogenase (FAD, quinone): Gld (110832325), 110832738, 110828753, 110836504, 110837956.
  D-Glucono-1,5-lactone => D-Gluconic acid. D-Glucono-1,5-lactone + H2O <=> D-Gluconic acid (R01519, EC 3.1.1.17). Catalysed by gluconolactonase: 110832073, 110832074, 110840862.
  D-Ribose <=> D-Ribose 5-phosphate. ATP + D-Ribose <=> ADP + D-Ribose 5-phosphate (R01051, EC 2.7.1.15). Catalysed by ribokinase: 110828132.
  alpha-D-Ribose 1-phosphate <=> D-Ribose 5-phosphate (R01057, EC 5.4.2.2, 5.4.2.7). Catalysed by phosphoglucomutase: Pgm1 (110833434); phosphoglucomutase / phosphopentomutase: Pgm2a (110827754).
  Sedoheptulose => Sedoheptulose 7-phosphate. ATP + Sedoheptulose <=> ADP + Sedoheptulose 7-phosphate (R01844, EC 2.7.1.14). Catalysed by sedoheptulokinase: 110839221.
  2-Deoxy-D-ribose 1-phosphate <=> 2-Deoxy-D-ribose 5-phosphate (R02749, EC 5.4.2.7). Catalysed by phosphoglucomutase / phosphopentomutase: Pgm2a.
  2-Deoxy-D-ribose 5-phosphate <=> D-Glyceraldehyde 3-phosphate. 2-Deoxy-D-ribose 5-phosphate <=> D-Glyceraldehyde 3-phosphate + Acetaldehyde (R01066, EC 4.1.2.4). Catalysed by deoxyribose-phosphate aldolase: Dera (110831397).
  Deoxyribose <=> 2-Deoxy-D-ribose 5-phosphate. 2-Deoxy-D-ribose 5-phosphate + ADP <=> Deoxyribose + ATP (R02750, EC 2.7.1.15). Catalysed by ribokinase: 110828132.

Modules complete in this genome:
  Pentose phosphate pathway (Pentose phosphate cycle) (M00004)
  PRPP biosynthesis, ribose-5P => PRPP (M00005)
  Pentose phosphate pathway, oxidative phase, glucose-6P => ribulose-5P (M00006)
  Pentose phosphate pathway, non-oxidative phase, fructose-6P => ribose-5P (M00007)
